AMP biosynthesis via salvage pathway in Brachyspira hyodysenteriae ATCC 27164

Class: Purine metabolism. Proteins placed by automatic annotation (unreviewed entries).

Sub-pathway: AMP from ADP
Step 1 of 1: adenylate kinase (EC 2.7.4.3). Genes: adk (BHYOB78_11260, A0A3B6VTH5)
  AMP + ATP = 2 ADP [RHEA:12973]

Sub-pathway: AMP from adenine
Step 1 of 1: adenine phosphoribosyltransferase (EC 2.4.2.7). Genes: apt (BHYOB78_05865, A0A3B6VR15)
  AMP + diphosphate = 5-phospho-alpha-D-ribose 1-diphosphate + adenine [RHEA:16609]
